Organism: Zea mays
Source: MapMan bin assignment (MapMan store resource 537)

Genes assigned to this bin (6):
LOC100191618, LOC100272403, LOC100272712, LOC100273191, LOC100274226, LOC100284563

MapMan bin: Protein homeostasis > ubiquitin-proteasome system > ubiquitin-fold protein conjugation > Cullin-based ubiquitylation complexes > CUL3-BTB E3 ubiquitin ligase complexes > BTB/POZ substrate adaptor activities > substrate adaptor (BPM)
Identifier: 19.2.2.8.2.2.6
Parent bin: Protein homeostasis > ubiquitin-proteasome system > ubiquitin-fold protein conjugation > Cullin-based ubiquitylation complexes > CUL3-BTB E3 ubiquitin ligase complexes > BTB/POZ substrate adaptor activities
